One subsystem of EMBL GEMs Thermobifida fusca YX, a genome-scale metabolic model of Thermobifida fusca YX: 4 reactions and 3 genes.
The model file names no subsystems; reactions are grouped by the subsystem or pathway that their identifiers have in BiGG, VMH, KEGG or MetaCyc, so a group may be only a fragment of its pathway.

reaction | equation | compartment | EC | gene rule | PMID
FMNH2 dependent monooxygenase | Reduced FMN + O2 + Taurine => Aminoacetaldehyde + FMN + H+ + H2O + Sulfite | cytosol | - | TFU_RS07425 | -
Thiosulfate Reductase | 2 Reduced glutathione + Thiosulfate <=> Oxidized glutathione + Hydrogen sulfide + Sulfite | cytosol | 2.8.1.3 | - | -
MSHAMID | H2O + Bimane conjugated mycothiol (mtb) => 1D-myo-inositol 2-deoxy-D-glucopyranoside + Acetyl-cystine-bimane | cytosol | - | mca | -
Mycothiol synthase | Acetyl-CoA + Cys-1D-myo-inositol 2-deoxy-D-glucopyranoside => CoA + Mycothiol (reduced) | cytosol | - | mshD | -

Genes: TFU_RS07425, mca, mshD

Subsystem: Sulfur metabolism